Upstream protein: Ubash3b
Organism: Mus musculus (translated from human by orthology)
Modification: phosphorylation
Evidence: text mining, prediction, high-throughput screens or automatic expansion of pathway diagrams; not curated as such by hand; the effect may be indirect
Protein name: Ubiquitin-associated and SH3 domain-containing protein B

Proteins and sites reported downstream:
Inpp5d: Tyr868 [REACH; PMID 31399640]
Syk: Tyr317 [REACH; PMID 33201836]